protein > synthesis > ribosomal protein > eukaryotic > 60S subunit > L15
Eucalyptus grandis, MapMan bin assignment (MapMan 3, Phytozome 201)

Identifier: 29.2.1.2.2.15
Parent bin: protein > synthesis > ribosomal protein > eukaryotic > 60S subunit

Genes assigned to this bin (2):
- LOC104449821 (60S ribosomal protein L15-1)
- XM_030644775.1
